# Carbon fixation in photosynthetic organisms - Sphingomonas morindae
KEGG pathway smor00710
Organism: Sphingomonas morindae (Prokaryotes > Bacteria > Alphaproteobacteria > Sphingomonas)
Derived from the reference map by orthology, which does not show that the pathway is active here.
Only part of this genome's gene assignments is listed here.
Class: Metabolism > Energy metabolism

CAM (Crassulacean acid metabolism), dark (module M00168, complete in this genome):
(1) Phosphoenolpyruvate + CO2 => Oxaloacetate. Orthophosphate + Oxaloacetate <=> H2O + Phosphoenolpyruvate + CO2 (R00345, EC 4.1.1.31). Catalysed by phosphoenolpyruvate carboxylase: ppc (LHA26_06980).
(2) Oxaloacetate => (S)-Malate. (S)-Malate + NAD+ <=> Oxaloacetate + NADH + H+ (R00342, EC 1.1.1.37). Catalysed by malate dehydrogenase: mdh (LHA26_03785).

CAM (Crassulacean acid metabolism), light (module M00169, complete in this genome):
(1) (S)-Malate <=> Pyruvate + CO2. (S)-Malate + NADP+ <=> Pyruvate + CO2 + NADPH + H+ (R00216, EC 1.1.1.40). Catalysed by malate dehydrogenase (oxaloacetate-decarboxylating)(NADP+): LHA26_02495, LHA26_05410, LHA26_08185.
(2) Pyruvate => Phosphoenolpyruvate. ATP + Pyruvate + Orthophosphate <=> AMP + Phosphoenolpyruvate + Diphosphate (R00206, EC 2.7.9.1). Catalysed by pyruvate, orthophosphate dikinase: ppdK (LHA26_13320).

Reductive pentose phosphate cycle (Calvin cycle) (module M00165, partly present):
(1) CO2 + D-Ribulose 1,5-bisphosphate => 3-Phospho-D-glycerate. Reaction R00024.
(2) 3-Phospho-D-glycerate => 3-Phospho-D-glyceroyl phosphate. ATP + 3-Phospho-D-glycerate <=> ADP + 3-Phospho-D-glyceroyl phosphate (R01512, EC 2.7.2.3). Catalysed by phosphoglycerate kinase: LHA26_04275.
(3) 3-Phospho-D-glyceroyl phosphate => D-Glyceraldehyde 3-phosphate. D-Glyceraldehyde 3-phosphate + Orthophosphate + NAD+ <=> 3-Phospho-D-glyceroyl phosphate + NADH + H+ (R01061, EC 1.2.1.12). Catalysed by glyceraldehyde 3-phosphate dehydrogenase (phosphorylating): gap (LHA26_04285).
(4) D-Glyceraldehyde 3-phosphate <=> Glycerone phosphate (R01015, EC 5.3.1.1). Catalysed by triosephosphate isomerase (TIM): tpiA (LHA26_10650).
(5) D-Glyceraldehyde 3-phosphate + Glycerone phosphate => D-Fructose 1,6-bisphosphate. D-Fructose 1,6-bisphosphate <=> Glycerone phosphate + D-Glyceraldehyde 3-phosphate (R01068, EC 4.1.2.13). Catalysed by fructose-bisphosphate aldolase, class I: LHA26_02675.
(6) D-Fructose 1,6-bisphosphate => D-Fructose 6-phosphate. D-Fructose 1,6-bisphosphate + H2O <=> D-Fructose 6-phosphate + Orthophosphate (R00762, EC 3.1.3.11). Catalysed by fructose-1,6-bisphosphatase I: LHA26_18745.
(7) D-Fructose 6-phosphate + D-Glyceraldehyde 3-phosphate <=> D-Erythrose 4-phosphate + D-Xylulose 5-phosphate (R01067, EC 2.2.1.1). Catalysed by transketolase: tkt (LHA26_14140).
(8) D-Erythrose 4-phosphate + Glycerone phosphate => Sedoheptulose 1,7-bisphosphate. Sedoheptulose 1,7-bisphosphate <=> Glycerone phosphate + D-Erythrose 4-phosphate (R01829, EC 4.1.2.13). Catalysed by fructose-bisphosphate aldolase, class I: LHA26_02675.
(9) From the product of step 7: D-Erythrose 4-phosphate + D-Fructose 6-phosphate => Sedoheptulose 7-phosphate + D-Glyceraldehyde 3-phosphate. Sedoheptulose 7-phosphate + D-Glyceraldehyde 3-phosphate <=> D-Erythrose 4-phosphate + D-Fructose 6-phosphate (R08575, EC 2.2.1.2). Catalysed by transaldolase / glucose-6-phosphate isomerase: LHA26_14135.
(10) From the product of step 8: Sedoheptulose 1,7-bisphosphate => Sedoheptulose 7-phosphate. Reaction R01845.
(11) Sedoheptulose 7-phosphate + D-Glyceraldehyde 3-phosphate <=> D-Ribose 5-phosphate + D-Xylulose 5-phosphate (R01641, EC 2.2.1.1). Catalysed by transketolase: tkt.
(12) D-Ribose 5-phosphate <=> D-Ribulose 5-phosphate (R01056, EC 5.3.1.6). Catalysed by ribose 5-phosphate isomerase A: rpiA (LHA26_14145); ribose 5-phosphate isomerase B: rpiB (LHA26_13530).
(13) From the product of step 11: D-Xylulose 5-phosphate => D-Ribulose 5-phosphate. D-Ribulose 5-phosphate <=> D-Xylulose 5-phosphate (R01529, EC 5.1.3.1). Catalysed by ribulose-phosphate 3-epimerase: rpe (LHA26_07495).
(14) D-Ribulose 5-phosphate => D-Ribulose 1,5-bisphosphate. Reaction R01523.

Modules complete in this genome:
- CAM (Crassulacean acid metabolism), dark (M00168)
- CAM (Crassulacean acid metabolism), light (M00169)
